A KEGG organism pathway
Organism: Thiomicrorhabdus immobilis (Prokaryotes > Bacteria > other Gammaproteobacteria > Thiomicrorhabdus)
Derived from the reference map by orthology, which does not show that the pathway is active here.

Genes
- THMIRHAM_10680: 3'-5' exonuclease [K02342; EC 2.7.7.7]
- dnaQ (THMIRHAM_13550): DNA polymerase III subunit epsilon [K02342; EC 2.7.7.7]
- THMIRHAM_16810: DNA polymerase III subunit epsilon [K02342; EC 2.7.7.7]
- dnaE (THMIRHAM_10590): DNA-directed DNA polymerase [K02337; EC 2.7.7.7]
- holB (THMIRHAM_08480): DNA polymerase III subunit delta' [K02341; EC 2.7.7.7]
- holA (THMIRHAM_18050): DNA polymerase III subunit delta [K02340; EC 2.7.7.7]
- THMIRHAM_05010: hypothetical protein [K02339; EC 2.7.7.7]
- dnaN (THMIRHAM_00020): DNA polymerase III subunit beta [K02338; EC 2.7.7.7]
- dnaB (THMIRHAM_11450): replicative DNA helicase [K02314; EC 5.6.2.3]
- THMIRHAM_18630: hypothetical protein [K02316; EC 2.7.7.101]
- ssb (THMIRHAM_03810): single-stranded DNA-binding protein [K03111]
- rnhA_2 (THMIRHAM_13560): ribonuclease H [K03469; EC 3.1.26.4]
- rnhB (THMIRHAM_12150): ribonuclease HII [K03470; EC 3.1.26.4]
- polA (THMIRHAM_00180): DNA polymerase I [K02335; EC 2.7.7.7]
- ligA (THMIRHAM_11780): DNA ligase [K01972; EC 6.5.1.2]

Name of this pathway: DNA replication - Thiomicrorhabdus immobilis
KEGG pathway tib03030
Class: Genetic Information Processing > Replication and repair
